Pathway: Histidine metabolism - Mycobacterium xenopi
KEGG pathway mxe00340
Organism: Mycobacterium xenopi (Prokaryotes > Bacteria > Actinomycetota > Mycobacterium)
Projected from a reference pathway through KEGG orthologs, so not all of it need apply to this organism.
Class: Metabolism > Amino acid metabolism

## Histidine biosynthesis, PRPP => histidine (module M00026, complete in this genome)
1) 5-Phospho-alpha-D-ribose 1-diphosphate <=> 1-(5-Phospho-D-ribosyl)-ATP. 1-(5-Phospho-D-ribosyl)-ATP + Diphosphate <=> ATP + 5-Phospho-alpha-D-ribose 1-diphosphate (R01071, EC 2.4.2.17). Catalysed by ATP phosphoribosyltransferase: hisG (MYXE_23150).
2) 1-(5-Phospho-D-ribosyl)-ATP => Phosphoribosyl-AMP. 1-(5-Phospho-D-ribosyl)-ATP + H2O <=> Phosphoribosyl-AMP + Diphosphate (R04035, EC 3.6.1.31). Catalysed by phosphoribosyl-ATP pyrophosphohydrolase: hisE (MYXE_23140).
3) Phosphoribosyl-AMP => 5-(5-Phospho-D-ribosylaminoformimino)-1-(5-phosphoribosyl)-imidazole-4-carboxamide. Phosphoribosyl-AMP + H2O <=> 5-(5-Phospho-D-ribosylaminoformimino)-1-(5-phosphoribosyl)-imidazole-4-carboxamide (R04037, EC 3.5.4.19). Catalysed by phosphoribosyl-AMP cyclohydrolase: hisI (MYXE_27620).
4) 5-(5-Phospho-D-ribosylaminoformimino)-1-(5-phosphoribosyl)-imidazole-4-carboxamide <=> N-(5'-Phospho-D-1'-ribulosylformimino)-5-amino-1-(5''-phospho-D-ribosyl)-4-imidazolecarboxamide (R04640, EC 5.3.1.16). Catalysed by phosphoribosyl isomerase A: priA_1 (MYXE_27650).
5) N-(5'-Phospho-D-1'-ribulosylformimino)-5-amino-1-(5''-phospho-D-ribosyl)-4-imidazolecarboxamide => D-erythro-1-(Imidazol-4-yl)glycerol 3-phosphate. N-(5'-Phospho-D-1'-ribulosylformimino)-5-amino-1-(5''-phospho-D-ribosyl)-4-imidazolecarboxamide + L-Glutamine <=> D-erythro-1-(Imidazol-4-yl)glycerol 3-phosphate + 1-(5'-Phosphoribosyl)-5-amino-4-imidazolecarboxamide + L-Glutamate (R04558, EC 4.3.2.10). Catalysed by imidazole glycerol-phosphate synthase subunit HisF: hisF (MYXE_27630); imidazole glycerol-phosphate synthase subunit HisH: hisH (MYXE_27660).
6) D-erythro-1-(Imidazol-4-yl)glycerol 3-phosphate => 3-(Imidazol-4-yl)-2-oxopropyl phosphate. D-erythro-1-(Imidazol-4-yl)glycerol 3-phosphate <=> 3-(Imidazol-4-yl)-2-oxopropyl phosphate + H2O (R03457, EC 4.2.1.19). Catalysed by imidazoleglycerol-phosphate dehydratase: hisB (MYXE_27670).
7) 3-(Imidazol-4-yl)-2-oxopropyl phosphate <=> L-Histidinol phosphate. L-Histidinol phosphate + 2-Oxoglutarate <=> 3-(Imidazol-4-yl)-2-oxopropyl phosphate + L-Glutamate (R03243, EC 2.6.1.9). Catalysed by histidinol-phosphate aminotransferase: pat (MYXE_02810), MYXE_20890, hisC (MYXE_27680), MYXE_39320.
8) L-Histidinol phosphate => L-Histidinol. L-Histidinol phosphate + H2O <=> L-Histidinol + Orthophosphate (R03013, EC 3.1.3.15). Catalysed by histidinol-phosphatase: MYXE_35330.
9) L-Histidinol => L-Histidinal. L-Histidinol + NAD+ <=> L-Histidinal + NADH + H+ (R03012, EC 1.1.1.23). Catalysed by histidinol dehydrogenase: hisD (MYXE_27690).
10) L-Histidinal => L-Histidine. L-Histidinal + H2O + NAD+ <=> L-Histidine + NADH + H+ (R01163, EC 1.1.1.23). Catalysed by histidinol dehydrogenase: hisD.

## Ergothioneine biosynthesis, bacteria, histidine => ergothioneine (module M01062, partly present)
1) L-Glutamate + L-Cysteine => gamma-L-Glutamyl-L-cysteine. ATP + L-Glutamate + L-Cysteine <=> ADP + Orthophosphate + gamma-L-Glutamyl-L-cysteine (R00894, EC 6.3.2.2). Catalysed by glutamate---cysteine ligase: MYXE_03620.
2) New starting compound: L-Histidine => Hercynine. L-Histidine + 3 S-Adenosyl-L-methionine + H+ <=> Hercynine + 3 S-Adenosyl-L-homocysteine (R01169, EC 2.1.1.44). Catalysed by L-histidine Nalpha-methyltransferase: egtD (MYXE_03650).
3) gamma-L-Glutamyl-L-cysteine + Hercynine => gamma-L-Glutamyl-S-(hercyn-2-yl)-L-cysteine S-oxide. Hercynine + gamma-L-Glutamyl-L-cysteine + Oxygen <=> gamma-L-Glutamyl-S-(hercyn-2-yl)-L-cysteine S-oxide + H2O (R11013, EC 1.14.99.50). Catalysed by gamma-glutamyl hercynylcysteine S-oxide synthase: egtB (MYXE_03630).
4) gamma-L-Glutamyl-S-(hercyn-2-yl)-L-cysteine S-oxide => S-(Hercyn-2-yl)-L-cysteine S-oxide. gamma-L-Glutamyl-S-(hercyn-2-yl)-L-cysteine S-oxide + H2O <=> S-(Hercyn-2-yl)-L-cysteine S-oxide + L-Glutamate (R11021, EC 3.5.1.118). Catalysed by gamma-glutamyl hercynylcysteine S-oxide hydrolase: egtC (MYXE_03640).
5) S-(Hercyn-2-yl)-L-cysteine S-oxide => Ergothioneine. Reaction R11023. No gene is listed for this step.

## Further reactions
Imidazole-4-acetaldehyde => Imidazole-4-acetate. Imidazole-4-acetaldehyde + NAD+ + H2O <=> Imidazole-4-acetate + NADH + H+ (R04065, EC 1.2.1.3). Catalysed by aldehyde dehydrogenase (NAD+): MYXE_01740, aldA (MYXE_06920), MYXE_08380, MYXE_09000, MYXE_11100, MYXE_17470, MYXE_35880, MYXE_42410, MYXE_46410, MYXE_47590, MYXE_48100.
N-Methylhistamine => Methylimidazole acetaldehyde. N-Methylhistamine + H2O + Oxygen <=> Methylimidazole acetaldehyde + Ammonia + Hydrogen peroxide (R04674, EC 1.4.3.4). Catalysed by monoamine oxidase: MYXE_36190, MYXE_36200.

## Modules complete in this genome
Histidine biosynthesis, PRPP => histidine (M00026)
